Bacterial cellulose biosynthesis in Mangrovibacter phragmitis

Class: Glycan metabolism. Proteins placed by automatic annotation (unreviewed entries).

Member: cellulose synthase (UDP-forming) (EC 2.4.1.12). Genes: bcsA (A9B99_07325, A0A1B7L3W4), A9B99_06590 (A0A1B7L3Y2), A9B99_07270 (A0A1B7L4B4)
  [(1->4)-beta-D-glucosyl](n) + UDP-alpha-D-glucose = [(1->4)-beta-D-glucosyl](n+1) + UDP + H(+) [RHEA:19929]
Member: diguanylate cyclase (EC 2.7.7.65). Genes: A9B99_02725 (A0A1B7L8J2)
  2 GTP = 3',3'-c-di-GMP + 2 diphosphate [RHEA:24898]
Other members. Genes: A9B99_06580 (A0A1B7L3I4), A9B99_07340 (A0A1B7L4A3), A9B99_07330 (A0A1B7L4C5), A9B99_07280 (A0A1B7L4K9), A9B99_06585 (A0A1B7L531)
